Polypeptide chain elongation in Calidifontibacter indicus

Class: Protein biosynthesis. Proteins placed by automatic annotation (unreviewed entries).

Other members. Genes: efp (DFJ65_2003, A0A3D9UWJ1)
